MapMan bin: Chromatin organisation > organelle machinery
Species: Eragrostis curvula
Database: MapMan bin assignment (PLAZA 5.0)
Identifier: 12.6
Parent bin: Chromatin organisation
Child terms with annotated genes: Chromatin organisation > organelle machinery > SWI-B chromatin-remodeling complexes (5); Chromatin organisation > organelle machinery > plastid nucleoid-associated activities (2)

Chromatin organisation > organelle machinery > SWI-B chromatin-remodeling complexes (5):
EJB05_25363, EJB05_04385, EJB05_04343, EJB05_01422, EJB05_04321

Chromatin organisation > organelle machinery > plastid nucleoid-associated activities (2):
EJB05_01350, EJB05_44079
